Sphingolipid metabolism: integrated pathway
Organism: Bos taurus. WikiPathways WP4726.
This pathway was inferred from Mus musculus pathway [WP4690_107209.gpml] with a 95.0% conversion rate.
Classified as: sphingolipid metabolic pathway; sphingolipid biosynthetic pathway; cholesterol biosynthetic pathway; sphingomyelin metabolic pathway

This pathway is inspired by the Lipidmaps>Sphingolipids pathway (all chain lengths). Sphingolipids are a class of lipids, which act as signal transduction and cell recognition molecules.

This pathway shows all different tail lengths and their conversions into specific products. All products are annotated with lipid-specific identifiers (if available). The general overview pathway can be found here.

How the pathway is wired (the order is not curated; it follows the arrows of the diagram):
1. Palmitoyl-CoA + Serine is converted to 3-keto-sphinganine (catalysed by (SPTLC1, SPTLC2); Rhea 14762)
2. 3-keto-sphinganine is converted to Sphinganine (catalysed by KDSR; Rhea 22642)
3. Sphinganine + ATP is converted to Sphinganine-1-phosphate + ADP (catalysed by (SPHK2, SPHK1); Rhea 15466)
4. Sphinganine + CoA(22:0) is converted to C22DH-Cer (catalysed by CERS4)
5. Sphinganine + CoA(24:0) is converted to C24DH-Cer (catalysed by CERS2, CERS4)
6. Sphinganine + CoA(20:0) is converted to C20DH-Cer (catalysed by CERS4)
7. Sphinganine + CoA(26:1) is converted to C26:1DH-Cer (catalysed by CERS3)
8. Sphinganine + CoA(24:1) is converted to C24:1DH-Cer (catalysed by CERS2)
9. Sphinganine + CoA(14:0) is converted to C14DH-Ceramide (catalysed by (CERS5, CERS6))
10. Sphinganine + CoA(18:0) is converted to C18DH-Cer (catalysed by (CERS4, CERS1))
11. Sphinganine + CoA(16:0) is converted to C16DH-Cer (catalysed by (CERS5, CERS6); Rhea 36540; Kinetic info: [PMID:17977534]; PMID 17977534)
12. Sphinganine + CoA(26:0) is converted to C26DH-Cer (catalysed by CERS3)
13. Sphinganine-1-phosphate + H₂O is converted to Sphinganine (catalysed by (SGPP1, SGPP2); Rhea 27515; PMID 11756451)
14. Sphinganine-1-phosphate is converted to Hexadecanal + Ethanolamine-phosphate (catalysed by SGPL1)
15. C22DH-Cer is converted to C22DH CerP
16. C22DH-Cer is converted to C22DH SM
17. C22DH-Cer is converted to C22DH GlcCer
18. C22DH-Cer is converted to C22DH GalCer
19. C22DH-Cer is converted to C22 Cer
20. C22DH SM is converted to C22DH-Cer
21. C22 Cer is converted to C22 SM
22. C22 Cer is converted to C22 CerP
23. C22 Cer is converted to C22 GlcCer
24. C22 Cer is converted to C22 GalCer
25. C22 Cer is converted to Sphingosine (catalysed by ASAH1)
26. C22 SM is converted to C22 Cer
27. Sphingosine is converted to Sphingosine-1-phosphate (catalysed by (SPHK2, SPHK1))
28. Sphingosine-1-phosphate is converted to Sphingosine (catalysed by (PLPP1, PLPP3, PLPP2))
29. Sphingosine-1-phosphate is converted to 1-Hexadecenal + Ethanolamine-phosphate (catalysed by SGPL1)
30. C24DH-Cer is converted to C24DH SM
31. C24DH-Cer is converted to C24DH CerP
32. C24DH-Cer is converted to C24DH GlcCer
33. C24DH-Cer is converted to C24DH GalCer
34. C24DH-Cer is converted to C24 Cer
35. C24DH SM is converted to C24DH-Cer
36. C24 Cer is converted to C24 SM
37. C24 Cer is converted to C24 CerP
38. C24 Cer is converted to C24 GlcCer
39. C24 Cer is converted to C24 GalCer
40. C24 Cer is converted to Sphingosine (catalysed by ASAH1)
41. C24 SM is converted to C24 Cer
42. C20DH-Cer is converted to C20DH CerP
43. C20DH-Cer is converted to C20DH SM
44. C20DH-Cer is converted to C20DH GlcCer
45. C20DH-Cer is converted to C20DH GalCer
46. C20DH-Cer is converted to C20 Cer
47. C20DH SM is converted to C20DH-Cer
48. C20 Cer is converted to C20 CerP
49. C20 Cer is converted to C20 SM
50. C20 Cer is converted to C20 GalCer
51. C20 Cer is converted to C20 GlcCer
52. C20 Cer is converted to Sphingosine (catalysed by ASAH1)
53. C20 SM is converted to C20 Cer
54. C26:1DH-Cer is converted to C26:1DH SM
55. C26:1DH-Cer is converted to C26:1DH CerP
56. C26:1DH-Cer is converted to C26:1DH GlcCer
57. C26:1DH-Cer is converted to C26:1DH GalCer
58. C26:1DH-Cer is converted to C26:1 Cer
59. C26:1DH SM is converted to C26:1DH-Cer
60. C26:1 Cer is converted to C26:1 SM
61. C26:1 Cer is converted to C26:1 CerP
62. C26:1 Cer is converted to C26:1 GlcCer
63. C26:1 Cer is converted to C26:1 GalCer
64. C26:1 Cer is converted to Sphingosine (catalysed by ASAH1)
65. C26:1 SM is converted to C26:1 Cer
66. C24:1DH-Cer is converted to C24:1DH CerP
67. C24:1DH-Cer is converted to C24:1DH SM
68. C24:1DH-Cer is converted to C24:1DH GlcCer
69. C24:1DH-Cer is converted to C24:1DH GalCer
70. C24:1DH-Cer is converted to C24:1 Cer
71. C24:1DH SM is converted to C24:1DH-Cer
72. C24:1 Cer is converted to C24:1 SM
73. C24:1 Cer is converted to C24:1 CerP
74. C24:1 Cer is converted to C24:1 GlcCer
75. C24:1 Cer is converted to C24:1 GalCer
76. C24:1 Cer is converted to Sphingosine (catalysed by ASAH1)
77. C24:1 SM is converted to C24:1 Cer
78. C18DH-Cer is converted to C18DH CerP
79. C18DH-Cer is converted to C18DH SM
80. C18DH-Cer is converted to C18DH GlcCer
81. C18DH-Cer is converted to C18DH GalCer
82. C18DH-Cer is converted to C18 Cer
83. C18DH SM is converted to C18DH-Cer
84. C18 Cer is converted to C18 CerP
85. C18 Cer is converted to C18 SM
86. C18 Cer is converted to C18 GlcCer
87. C18 Cer is converted to C18 GalCer
88. C18 Cer is converted to Sphingosine (catalysed by ASAH1)
89. C18 SM is converted to C18 Cer
90. C16DH-Cer leads to C16DH CerP (catalysed by CERK)
91. C16DH-Cer is converted to C16DH SM (catalysed by (SGMS1, SGMS2))
92. C16DH-Cer is converted to C16DH GlcCer (catalysed by UGCG)
93. C16DH-Cer is converted to C16DH GalCer (catalysed by UGT8)
94. C16DH-Cer is converted to C16 Cer (catalysed by (DEGS1, DEGS2))
95. C16DH SM is converted to C16DH-Cer (catalysed by SMPD1)
96. C16 Cer is converted to C16 CerP (catalysed by CERK)
97. C16 Cer is converted to C16 SM (catalysed by (SGMS1, SGMS2))
98. C16 Cer is converted to C16 GlcCer (catalysed by UGCG)
99. C16 Cer is converted to C16 GalCer (catalysed by UGT8)
100. C16 Cer is converted to Sphingosine (catalysed by ASAH1)
101. C16 SM is converted to C16 Cer (catalysed by SMPD1)
102. C26DH-Cer is converted to C26DH SM
103. C26DH-Cer is converted to C26DH CerP
104. C26DH-Cer is converted to C26DH GlcCer
105. C26DH-Cer is converted to C26DH GalCer
106. C26DH-Cer is converted to C26 Cer
107. C26DH SM is converted to C26DH-Cer
108. C26 Cer is converted to C26 SM
109. C26 Cer is converted to C26 CerP
110. C26 Cer is converted to C26 GlcCer
111. C26 Cer is converted to C26 GalCer
112. C26 Cer is converted to Sphingosine (catalysed by ASAH1)
113. C26 SM is converted to C26 Cer
114. High fat diet stimulates CERS5 (PMID 26853464)

Members (26): PLPP1, CERK, SGPP1, ASAH1, SGMS1, SPHK2, SGPL1, UGCG, SPTLC1, SPHK1, DEGS1, KDSR, SPTLC2, CERS4, CERS5, CERS6, SMPD1, DEGS2, SGMS2, PLPP3, PLPP2, UGT8, CERS1, CERS2, CERS3, SGPP2

Compounds: ATP (CHEBI:30616), 3-keto-sphinganine (LIPID MAPS LMSP01020002), Palmitoyl-CoA (LIPID MAPS LMFA07050360), Serine (PubChem-compound 5951), Hexadecanal (LIPID MAPS LMFA06000088), Ethanolamine-phosphate (PubChem-compound 1015), H₂O (CHEBI:15377), Sphingosine (LIPID MAPS LMSP01010001), Sphinganine (LIPID MAPS LMSP01020001), Sphinganine-1-phosphate (LIPID MAPS LMSP01050002), C16 CerP, C16DH CerP, C16 SM (LIPID MAPS LMSP03010003), C16 GlcCer (LIPID MAPS LMSP0501AA03), C16DH SM (LIPID MAPS LMSP03010004), C16DH GlcCer (LIPID MAPS LMSP0501AA04), C16 GalCer, C16DH GalCer, Sphingosine-1-phosphate (LIPID MAPS LMSP01050001), 1-Hexadecenal (LIPID MAPS LMFA06000088), CoA(16:0) (LIPID MAPS LMFA07050360), CoA(18:0) (CHEBI:15541), CoA(20:0) (CHEBI:15527), CoA(22:0) (CAS 24330-89-0), CoA(24:0) (CAS 24305-30-4), CoA(24:1) (CAS 88362-35-0), C16DH-Cer (LIPID MAPS LMSP02020001), CoA(26:0) (CAS 99313-57-2), CoA(26:1) (LIPID MAPS LMFA07050099), ADP (CHEBI:456216), CoA(14:0), C14DH-Ceramide, C16 Cer (LIPID MAPS LMSP02010004), C18 CerP, C18DH CerP, C18 SM (LIPID MAPS LMSP03010001), C18 GlcCer (LIPID MAPS LMSP0501AA05), C18DH SM (LIPID MAPS LMSP03010020), C18DH GlcCer (LIPID MAPS LMSP0501AA19), C18 GalCer, C18DH GalCer, C18DH-Cer (LIPID MAPS LMSP02020008), C18 Cer (LIPID MAPS LMSP02010006), C20 CerP, C20DH CerP, C20 SM (LIPID MAPS LMSP03010005), C20 GlcCer (LIPID MAPS LMSP0501AA06), C20DH SM (LIPID MAPS LMSP03010021), C20DH GlcCer (LIPID MAPS LMSP0501AA20), C20 GalCer, C20DH GalCer, C20DH-Cer (LIPID MAPS LMSP02020009), C20 Cer (LIPID MAPS LMSP02010007), C22 CerP, C22DH CerP, C22 SM (LIPID MAPS LMSP03010006), C22 GlcCer (LIPID MAPS LMSP0501AA07), C22DH SM (LIPID MAPS LMSP03010022), C22DH GlcCer (LIPID MAPS LMSP0501AA21), C22 GalCer, C22DH GalCer, C22DH-Cer (LIPID MAPS LMSP02020010), C22 Cer (LIPID MAPS LMSP02010008), C24 CerP, C24DH CerP, C24 SM (LIPID MAPS LMSP03010008), C24 GlcCer (LIPID MAPS LMSP0501AA09), C24DH SM (LIPID MAPS LMSP03010024), C24DH GlcCer (LIPID MAPS LMSP0501AA23), C24 GalCer, C24DH GalCer, C24DH-Cer (LIPID MAPS LMSP02020012), C24 Cer (LIPID MAPS LMSP02010012), C24:1 CerP, C24:1DH CerP, C24:1 SM (LIPID MAPS LMSP03010007), C24:1 GlcCer (LIPID MAPS LMSP0501AA08), C24:1DH SM (LIPID MAPS LMSP03010023), C24:1DH GlcCer (LIPID MAPS LMSP0501AA22), C24:1 GalCer, C24:1DH GalCer, C24:1DH-Cer (LIPID MAPS LMSP02020011), C24:1 Cer (LIPID MAPS LMSP02010009), C26:1 CerP, C26:1DH CerP, C26:1 SM (LIPID MAPS LMSP03010009), C26:1 GlcCer (LIPID MAPS LMSP0501AA10), C26:1DH SM (LIPID MAPS LMSP03010025), C26:1DH GlcCer (LIPID MAPS LMSP0501AA24), C26:1 GalCer, C26:1DH GalCer, C26:1DH-Cer (LIPID MAPS LMSP02020013), C26:1 Cer (LIPID MAPS LMSP02010010), C26 CerP, C26DH CerP, C26 SM (LIPID MAPS LMSP03010010), C26 GlcCer (LIPID MAPS LMSP0501AA11), C26DH SM (LIPID MAPS LMSP03010026), C26DH GlcCer (LIPID MAPS LMSP0501AA25), C26 GalCer, C26DH GalCer, C26DH-Cer (LIPID MAPS LMSP02020014), C26 Cer (LIPID MAPS LMSP02010011)

Notes on components:
- Palmitoyl-CoA: aka CoA(16:0)
- C16 SM: SM = sphingomyelin
- C16DH SM: SM = sphingomyelin
- CoA(22:0): AKA "Coenzyme A, S-​docosanoate"
- CoA(24:0): AKA "Coenzyme A, S-​(tetracosanoate)​"
- CoA(24:1): AKA "Coenzyme A, S-​(15Z)​-​15-​tetracosenoate"
- CERS2: Original LipidMaps annotation
- CoA(26:0): AKA "Coenzyme A, S-​hexacosanoate"
- CERS4: Protein found in literature (not in original LipidMapsPW)
- C18 SM: SM = sphingomyelin
- C18DH SM: SM = sphingomyelin
- C20 SM: SM = sphingomyelin
- C20DH SM: SM = sphingomyelin
- C22 SM: SM = sphingomyelin
- C22DH SM: SM = sphingomyelin
- C24 SM: SM = sphingomyelin
- C24DH SM: SM = sphingomyelin
- C24:1 SM: SM = sphingomyelin
- C24:1DH SM: SM = sphingomyelin
- C26:1 SM: SM = sphingomyelin
- C26:1DH SM: SM = sphingomyelin
- C26 SM: SM = sphingomyelin
- C26DH SM: SM = sphingomyelin
Literature for components:
- 3-keto-sphinganine: PMID 12011104
- Palmitoyl-CoA: PMID 12011104
- Serine: PMID 12011104
- Sphinganine: PMID 12011104
- CERS5: PMID 16100120, 26853464, 15823095
- CERS6: PMID 15823095
- CERS1: PMID 15823095
- CERS2: PMID 15823095
- CERS4: PMID 15823095
- CERS5: PMID 15823095
- C16 Cer: PMID 12011104
References:
- Le Stunff H et al. (2002) Characterization of murine sphingosine-1-phosphate phosphohydrolase. J Biol Chem. PMID 11756451
- Lahiri S et al. (2005) LASS5 is a bona fide dihydroceramide synthase that selectively utilizes palmitoyl-CoA as acyl donor. J Biol Chem. PMID 16100120
- Mizutani Y et al. (2005) Mammalian Lass6 and its related family members regulate synthesis of specific ceramides. Biochem J. PMID 15823095
- Lahiri S et al. (2007) Kinetic characterization of mammalian ceramide synthases: determination of K(m) values towards sphinganine. FEBS Lett. PMID 17977534
- Merrill AH Jr (2002) De novo sphingolipid biosynthesis: a necessary, but dangerous, pathway. J Biol Chem. PMID 12011104
- Dennis EA et al. (2010) A mouse macrophage lipidome. J Biol Chem. PMID 20923771
- Gosejacob D et al. (2016) Ceramide Synthase 5 Is Essential to Maintain C16:0-Ceramide Pools and Contributes to the Development of Diet-induced Obesity. J Biol Chem. PMID 26853464